# Cellular respiration > oxidative phosphorylation > ATP synthase complex > membrane MF0 subcomplex

Organism: Panicum hallii
Source: MapMan bin assignment (PLAZA 5.0)

Cellular respiration > oxidative phosphorylation > ATP synthase complex > membrane MF0 subcomplex > subunit c (1):
Pahal.4G169300

Cellular respiration > oxidative phosphorylation > ATP synthase complex > membrane MF0 subcomplex > subunit d (2):
Pahal.2G115500 Pahal.6G238400

Cellular respiration > oxidative phosphorylation > ATP synthase complex > membrane MF0 subcomplex > subunit g (3):
Pahal.5G178500, Pahal.3G201500, Pahal.5G256000

Cellular respiration > oxidative phosphorylation > ATP synthase complex > membrane MF0 subcomplex > subunit A6L (1):
Pahal.5G371100

Cellular respiration > oxidative phosphorylation > ATP synthase complex > membrane MF0 subcomplex > subunit ATP6 (2):
Pahal.2G280400, Pahal.3G178700

Identifier: 2.4.6.1
Parent bin: Cellular respiration > oxidative phosphorylation > ATP synthase complex
Child terms with annotated genes: Cellular respiration > oxidative phosphorylation > ATP synthase complex > membrane MF0 subcomplex > subunit c (1); Cellular respiration > oxidative phosphorylation > ATP synthase complex > membrane MF0 subcomplex > subunit d (2); Cellular respiration > oxidative phosphorylation > ATP synthase complex > membrane MF0 subcomplex > subunit g (3); Cellular respiration > oxidative phosphorylation > ATP synthase complex > membrane MF0 subcomplex > subunit A6L (1); Cellular respiration > oxidative phosphorylation > ATP synthase complex > membrane MF0 subcomplex > subunit ATP6 (2)
